# Protein homeostasis > ubiquitin-proteasome system > 26S proteasome > 20S core particle > alpha-type components > component alpha type-1

Organism: Helianthus annuus
Source: MapMan bin assignment (PLAZA 5.0)

Genes assigned to this bin (1):
- HanXRQChr04g0094541

Identifier: 19.2.5.1.1.1
Parent bin: Protein homeostasis > ubiquitin-proteasome system > 26S proteasome > 20S core particle > alpha-type components
